L-threonine degradation via oxydo-reductase pathway in Nonlabens ponticola

Class: Amino-acid degradation. Proteins placed by automatic annotation (unreviewed entries).

Sub-pathway: glycine from L-threonine
Step 2 of 2: glycine C-acetyltransferase (EC 2.3.1.29). Genes: kbl (EJ995_03600, A0A3S9MW48)
  glycine + acetyl-CoA = (2S)-2-amino-3-oxobutanoate + CoA [RHEA:20736]
